Chromatin organisation > nucleosome remodeling > ALC1 chromatin remodeling complex > ATPase component ALC1
Pisum sativum, MapMan bin assignment (PLAZA 5.0)

Identifier: 12.4.5.1
Parent bin: Chromatin organisation > nucleosome remodeling > ALC1 chromatin remodeling complex

Genes assigned to this bin (1):
- Psat3g158520
